Organism: Amycolatopsis bartoniae. Proteins placed by automatic annotation (unreviewed entries).

Sub-pathway: UDP from UMP (UMPK route)
Step 1 of 1: UMP kinase (EC 2.7.4.22). Genes: pyrH (GCM10017566_40460, A0A8H9J204)
  UMP + ATP = UDP + ADP [RHEA:24400]

Sub-pathway: CTP from UDP
Step 2 of 2: CTP synthase (glutamine hydrolyzing) (EC 6.3.4.2). Genes: pyrG (GCM10017566_73900, A0A8H9J585)
  UTP + L-glutamine + ATP + H2O = CTP + L-glutamate + ADP + phosphate + 2 H(+) [RHEA:26426]

Pathway: CTP biosynthesis via de novo pathway (pyrimidine metabolism) in Amycolatopsis bartoniae.
